Heme O biosynthesis in Imtechella halotolerans K1

Class: Porphyrin-containing compound metabolism. Proteins placed by automatic annotation (unreviewed entries).

Sub-pathway: heme O from protoheme
Step 1 of 1: heme o synthase (EC 2.5.1.141). Genes: ctaB (W5A_03869, I0WI34)
  heme b + (2E,6E)-farnesyl diphosphate + H2O = Fe(II)-heme o + diphosphate [RHEA:28070]
